Pathway: Propanoate metabolism - Streptomyces cathayae
KEGG pathway scay00640
Organism: Streptomyces cathayae (Prokaryotes > Bacteria > Actinomycetota > Streptomyces)
Projected from a reference pathway through KEGG orthologs, so not all of it need apply to this organism.
Only part of this genome's gene assignments is listed here.
Class: Metabolism > Carbohydrate metabolism

Reactions:
- Propenoyl-CoA <=> 3-Hydroxypropionyl-CoA. 3-Hydroxypropionyl-CoA <=> Propenoyl-CoA + H2O (R03045, EC 4.2.1.17). Catalysed by enoyl-CoA hydratase: PYS65_11065.
- 3-Oxopropanoate => Acetyl-CoA. 3-Oxopropanoate + CoA + NAD+ <=> Acetyl-CoA + CO2 + NADH + H+ (R00705, EC 1.2.1.18, 1.2.1.27). Catalysed by malonate-semialdehyde dehydrogenase (acetylating) / methylmalonate-semialdehyde dehydrogenase: mmsA (PYS65_23645).
- 3-Oxopropanoate => Acetyl-CoA. 3-Oxopropanoate + CoA + NADP+ <=> Acetyl-CoA + CO2 + NADPH + H+ (R00706, EC 1.2.1.18). Catalysed by malonate-semialdehyde dehydrogenase (acetylating) / methylmalonate-semialdehyde dehydrogenase: mmsA.
- (S)-Methylmalonyl-CoA <=> (R)-Methylmalonyl-CoA. (R)-Methylmalonyl-CoA <=> (S)-Methylmalonyl-CoA (R02765, EC 5.1.99.1). Catalysed by methylmalonyl-CoA/ethylmalonyl-CoA epimerase: mce (PYS65_11295).
- (Z)-But-2-ene-1,2,3-tricarboxylate <=> (2S,3R)-3-Hydroxybutane-1,2,3-tricarboxylate. (2S,3R)-3-Hydroxybutane-1,2,3-tricarboxylate <=> (Z)-But-2-ene-1,2,3-tricarboxylate + H2O (R04425, EC 4.2.1.99). Catalysed by aconitate hydratase A / 2-methylisocitrate dehydratase: acnA (PYS65_08200).
- Propanoyl phosphate <=> Propanoyl-CoA. Propanoyl-CoA + Orthophosphate <=> Propanoyl phosphate + CoA (R00921, EC 2.3.1.8). Catalysed by phosphate acetyltransferase: pta (PYS65_11175).
- 2-Oxobutanoate <=> Propanoyl-CoA. 2-Oxobutanoate + CoA <=> Propanoyl-CoA + Formate (R06987, EC 2.3.1.54). Catalysed by formate C-acetyltransferase: pflB (PYS65_03265).
- Thiamin diphosphate + 2-Oxobutanoate => 2-(alpha-Hydroxypropyl)thiamine diphosphate. 2-Oxobutanoate + Thiamin diphosphate <=> 2-(alpha-Hydroxypropyl)thiamine diphosphate + CO2 (R10996, EC 1.2.4.4). Catalysed by 2-oxoisovalerate dehydrogenase E1 component subunit alpha: pdhA (PYS65_17795), pdhA (PYS65_17850); 2-oxoisovalerate dehydrogenase E1 component subunit beta: PYS65_17790.
- 2-(alpha-Hydroxypropyl)thiamine diphosphate + Enzyme N6-(lipoyl)lysine <=> Enzyme N6-(S-propyldihydrolipoyl)lysine + Thiamin diphosphate (R10997, EC 1.2.4.4). Catalysed by 2-oxoisovalerate dehydrogenase E1 component subunit alpha: pdhA; 2-oxoisovalerate dehydrogenase E1 component subunit beta: PYS65_17790.
- Enzyme N6-(dihydrolipoyl)lysine => Enzyme N6-(lipoyl)lysine. Enzyme N6-(dihydrolipoyl)lysine + NAD+ <=> Enzyme N6-(lipoyl)lysine + NADH + H+ (R07618, EC 1.8.1.4). Catalysed by dihydrolipoyl dehydrogenase: lpdA (PYS65_26540).
- beta-Alanine <=> 3-Oxopropanoate. beta-Alanine + 2-Oxoglutarate <=> 3-Oxopropanoate + L-Glutamate (R00908, EC 2.6.1.19). Catalysed by 4-aminobutyrate aminotransferase / (S)-3-amino-2-methylpropionate transaminase / 5-aminovalerate transaminase: gabT (PYS65_10210).
- (S)-Methylmalonate semialdehyde => Propanoyl-CoA. (S)-Methylmalonate semialdehyde + CoA + NAD+ <=> Propanoyl-CoA + CO2 + NADH + H+ (R00935, EC 1.2.1.27). Catalysed by malonate-semialdehyde dehydrogenase (acetylating) / methylmalonate-semialdehyde dehydrogenase: mmsA.
- Succinate <=> Succinyl-CoA. ATP + Succinate + CoA <=> ADP + Orthophosphate + Succinyl-CoA (R00405, EC 6.2.1.5). Catalysed by succinyl-CoA synthetase alpha subunit: sucD (PYS65_04945), sucD (PYS65_14310); succinyl-CoA synthetase beta subunit: sucC (PYS65_04950), sucC (PYS65_14315).
- 2-Hydroxybutanoic acid <=> 2-Oxobutanoate. 2-Hydroxybutanoic acid + NAD+ <=> 2-Oxobutanoate + NADH + H+ (R01000, EC 1.1.1.27). Catalysed by L-lactate dehydrogenase: PYS65_02065.
